Pathway: Novobiocin biosynthesis - Tsuneonella dongtanensis
KEGG pathway ado00401
Organism: Tsuneonella dongtanensis (Prokaryotes > Bacteria > Alphaproteobacteria > Tsuneonella)
Projected from a reference pathway through KEGG orthologs, so not all of it need apply to this organism.
Class: Metabolism > Biosynthesis of other secondary metabolites

Reactions
  L-Tyrosine <=> 3-(4-Hydroxyphenyl)pyruvate. L-Tyrosine + 2-Oxoglutarate <=> 3-(4-Hydroxyphenyl)pyruvate + L-Glutamate (R00734, EC 2.6.1.57, 2.6.1.9). Catalysed by histidinol-phosphate aminotransferase: hisC2 (A6F68_00751); aromatic-amino-acid transaminase: aspC (A6F68_01138).
  Prephenate => 3-(4-Hydroxyphenyl)pyruvate. Prephenate + NAD+ <=> 3-(4-Hydroxyphenyl)pyruvate + CO2 + NADH + H+ (R01728, EC 1.3.1.12). Catalysed by cyclohexadieny/prephenate dehydrogenase: tyrA_1 (A6F68_00750).
